One subsystem of EMBL GEMs Rhodococcus marinonascens NBRC 14363, a genome-scale metabolic model of Rhodococcus marinonascens NBRC 14363: 3 reactions and 11 genes.
The model file names no subsystems; reactions are grouped by the subsystem or pathway that their identifiers have in BiGG, VMH, KEGG or MetaCyc, so a group may be only a fragment of its pathway.

- ATP + CoA + Propionate (n-C3:0) => AMP + Propanoyl-CoA + Diphosphate in the cytosol. Acetyl-CoA synthase (propionate) (EC 6.2.1.17), encoded by WP_072686996.1 or WP_072687377.1 or WP_072690167.1 or WP_084721593.1.
- ATP + Bicarbonate + Propanoyl-CoA => ADP + H+ + (S)-Methylmalonyl-CoA + Phosphate in the cytosol. Propionyl-CoA carboxylase (EC 6.4.1.3), encoded by (WP_072687221.1 and WP_072690607.1) or (WP_072687382.1 and WP_072690606.1) or (WP_072687481.1 and WP_072688425.1) or (WP_072690606.1 and WP_072690607.1).
- CoA + NAD+ + (S)-Methylmalonate semialdehyde => CO2 + NADH + Propanoyl-CoA in the cytosol. (S)-Methylmalonate semialdehyde:NAD+ oxidoreductase (CoA-propanoylating) (EC 1.2.1.27), encoded by WP_072691126.1.

Genes: WP_072686996.1, WP_072687377.1, WP_072690167.1, WP_084721593.1, WP_072691126.1, WP_072687221.1, WP_072690607.1, WP_072687382.1, WP_072690606.1, WP_072687481.1, WP_072688425.1

Subsystem: Propanoate metabolism